Organism: Candidatus Bipolaricaulis anaerobius, genome GCF_900465355.1 (Other_Bacteria); 3 of 12 orthologous groups of one pathway present.

- MoaD, Molybdopterin synthase sulfur carrier subunit MoaD (COG1977; EC 2.8.1.12): BARAN1_RS00470 (WP_122030391.1, 92 aa), BARAN1_RS01515 (WP_122030577.1, 93 aa)
  2 [molybdopterin-synthase sulfur-carrier protein]-C-terminal-Gly-aminoethanethioate + cyclic pyranopterin phosphate + H2O = molybdopterin + 2 [molybdopterin-synthase sulfur-carrier protein]-C-terminal Gly-Gly + 2 H(+)
- MobB, Molybdopterin-guanine dinucleotide biosynthesis adapter protein (COG1763): BARAN1_RS00550 (WP_122031728.1, 159 aa)
- ThiF, Molybdopterin biosynthesis adenylyltransferase (COG0476; EC 2.7.7.80): BARAN1_RS00390 (WP_122030382.1, 251 aa)
  [molybdopterin-synthase sulfur-carrier protein]-C-terminal Gly-Gly + ATP + H(+) = [molybdopterin-synthase sulfur-carrier protein]-C-terminal Gly-Gly-AMP + diphosphate
Not found in this genome: ModA (COG0725), ModB (COG4149), ModC (COG4148), MoaA (COG2896), MoaC (COG0315), MoaE (COG0314), MobA (COG0746), MoeA (COG0303), MoaB (COG0521)

Pathway or system: Molybdopterin biosynthesis.
